phospholipid remodeling (phosphatidate, yeast)

Organism: Zea mays CML69
Source: MaizeGDB_E2P2_CML69 E2P2 pathway table (computationally predicted pathway/genome database)

Reactions in order:
1. 1-oleoyl-sn-glycerol 3-phosphate + oleoyl-CoA => bisoleoyl phosphatidate + coenzyme A (EC 2.3.1.51; RXN-15043)
   enzyme: 1-acylglycerol-3-phosphate O-acyltransferase, encoded by Zm00020ab103580, Zm00020ab115840, Zm00020ab152770, Zm00020ab167730, Zm00020ab223730, Zm00020ab295960
   follows step 2
2. bisoleoyl phosphatidate + H2O => 1-oleoyl-sn-glycerol 3-phosphate + oleate + H+ (EC 3.1.1.4; RXN-15068)
   enzyme: phospholipase A2, encoded by Zm00020ab011620, Zm00020ab012060, Zm00020ab019270, Zm00020ab025440, Zm00020ab031920, Zm00020ab038860, Zm00020ab038870, Zm00020ab038880, Zm00020ab051420, Zm00020ab051430, Zm00020ab055160, Zm00020ab060320, Zm00020ab097210, Zm00020ab097230, Zm00020ab097330, Zm00020ab115670, Zm00020ab115720, Zm00020ab115730, Zm00020ab115740, Zm00020ab121030, Zm00020ab137240, Zm00020ab141860, Zm00020ab145940, Zm00020ab147780, Zm00020ab168350, Zm00020ab188410, Zm00020ab192950, Zm00020ab200300, Zm00020ab203010, Zm00020ab219510, Zm00020ab221670, Zm00020ab227510, Zm00020ab263040, Zm00020ab293420, Zm00020ab303870, Zm00020ab318460

Genes (42): Zm00020ab103580, Zm00020ab115840, Zm00020ab152770, Zm00020ab167730, Zm00020ab223730, Zm00020ab295960, Zm00020ab011620, Zm00020ab012060, Zm00020ab019270, Zm00020ab025440, Zm00020ab031920, Zm00020ab038860, Zm00020ab038870, Zm00020ab038880, Zm00020ab051420, Zm00020ab051430, Zm00020ab055160, Zm00020ab060320, Zm00020ab097210, Zm00020ab097230, Zm00020ab097330, Zm00020ab115670, Zm00020ab115720, Zm00020ab115730, Zm00020ab115740, Zm00020ab121030, Zm00020ab137240, Zm00020ab141860, Zm00020ab145940, Zm00020ab147780, Zm00020ab168350, Zm00020ab188410, Zm00020ab192950, Zm00020ab200300, Zm00020ab203010, Zm00020ab219510, Zm00020ab221670, Zm00020ab227510, Zm00020ab263040, Zm00020ab293420, Zm00020ab303870, Zm00020ab318460

Identifier: PWY-7417
Pathway class: Phospholipid Biosynthesis
Linked pathways: bisoleoyl phosphatidate -> superpathway phosphatidate biosynthesis (yeast) -> diacylglycerol and triacylglycerol biosynthesis
Evidence in the reference record: experimental
References: PMID 22345606, 14321173, 31173, 14413818, 17726007, 16339082, 20332534, 22090344, 19608739, 7871882, 16135509, 16267052, 20016004, 8408076, 1767529

Summary (from the reference record of this pathway):
The homeostasis of glycerophospholipids constitutes an indispensable element for buildup, maintenance and component dynamics of cell membranes in all organisms. The many different phospholipid molecular species found in yeast basically vary in their composition of fatty acids esterified to the sn-1 and sn-2 position of a phosphorylated glycerol and a head group which can either be a choline, ethanolamine, L-serine, myo-inositol or the one phospholipid without a head group, i.e. phosphatidate (for example 1-18:1-2-18:1-phosphatidylethanolamine) [PMID 14321173, 22345606]. After the de novo synthesis of phospholipids in the Kennedy pathway (see diacylglycerol and triacylglycerol biosynthesis, phosphatidylcholine biosynthesis I) glycerophospholipids can be degraded (see triacylglycerol degradation, phospholipids degradation) and remodeled (this pathway; see also phospholipid remodeling (phosphatidylethanolamine) and phospholipid remodeling (phosphatidate, yeast)). The latter has been proposed by William E.M. Lands [PMID 14413818] who describes in the eponymous 'Lands cycle' a de-acylation-re-acylation process of phospholipids typically characterized by saturated acyl chains at the sn-1 and unsaturated acyl chains at the sn-2 position [PMID 7871882].

This remodeling process starts with the de-acylation at the sn-2 position of phospholipids catalyzed by phospholipases (e.g. phospholipase A2) generating the corresponding lyso-phospholipids. The resulting lyso-phospholipids represent the substrates for acyl-CoA dependent lyso-phospholipid acyltransferases or phospholipid transacylases which can re-acylate the sn-2 position. Generally, the Lands cycle constitutes an exchange of fatty acids at the sn-2 position which is an substantial factor in the maintenance of the homeostasis of phospholipids [PMID 17010666]. This de- and re-acylation process translates into many physiological functions, for example increasing membrane fluidity through a higher percentage of unsaturated acyl chains, re-esterification of exogenous lyso-phospholipids [PMID 17726007], buffering excess toxic fatty acids [PMID 22090344, 19608739] and maintenance of the intrinsic membrane curvature necessary to preserve membrane integrity [PMID 16339082, 31173].

Phosphatidate (PA) is a central metabolite for the biosynthesis of major phospholipids such as phosphatidylcholine (PC), phosphatidylethanolamine (PE), phosphatidylserine (PS) and phosphatidylinositol (PI) because they are synthesized through the metabolization of PA via the CDP-diacylglycerol pathway (see CDP-diacylglycerol biosynthesis I) [PMID 20332534]. It is not unexpected therefore that many of the lyso-phospholipid acyltransferases accept lyso-phosphatidate, e.g. 1-oleoyl-sn-glycerol 3-phosphate as substrate and re-esterify it to the corresponding phosphatidate molecular species, e.g. bisoleoyl phosphatidate with varying efficiency. Besides the triacylglycerol lipases TGL4p [PMID 16135509, 16267052, 20332534] and TGL5p [PMID 16135509, 20016004] which also demonstrated oleoyl-CoA:lysophosphatidate acyltransferase (LPAT) activity the major LPATs in Saccharomyces cerevisiae are SLC1p [PMID 8408076, 1767529] and LOA1p [PMID 22090344] which have both a dual location at the endoplasmatic reticulum and lipid droplets in the yeast cell. The reverse reaction, i.e. deacylation of phosphatidate by a phospholipase A2 activity as shown for TGL4p is possible but remains to be shown.
